1-deoxy-D-xylulose 5-phosphate biosynthesis in Gracilibacillus dipsosauri

Class: Metabolic intermediate biosynthesis. Proteins placed by automatic annotation (unreviewed entries).

Sub-pathway: 1-deoxy-D-xylulose 5-phosphate from D-glyceraldehyde 3-phosphate and pyruvate
Step 1 of 1: 1-deoxy-D-xylulose-5-phosphate synthase (EC 2.2.1.7). Genes: dxs (DLJ74_08980, A0A317KYG2)
  D-glyceraldehyde 3-phosphate + pyruvate + H(+) = 1-deoxy-D-xylulose 5-phosphate + CO2 [RHEA:12605]
